Organism: Alectura lathami. Proteins placed by automatic annotation (unreviewed entries).

Sub-pathway: XMP from IMP
Step 1 of 1: IMP dehydrogenase (EC 1.1.1.205). Genes: Impdh2 (ALELAT_R08332, A0A7L0WAX7)
  IMP + NAD(+) + H2O = XMP + NADH + H(+) [RHEA:11708]

Pathway: XMP biosynthesis via de novo pathway (purine metabolism) in Alectura lathami.
